Organism: Amycolatopsis acidiphila. Proteins placed by automatic annotation (unreviewed entries).

Sub-pathway: XMP from IMP
Step 1 of 1: IMP dehydrogenase (EC 1.1.1.205). Genes: guaB (FNH06_32845, A0A557ZYF8)
  IMP + NAD(+) + H2O = XMP + NADH + H(+) [RHEA:11708]

Pathway: XMP biosynthesis via de novo pathway (purine metabolism) in Amycolatopsis acidiphila.
